# Nutrient uptake > copper uptake > regulation > SPL7 copper homeostasis regulator

Organism: Arabidopsis thaliana
Source: MapMan bin assignment (Mercator4 X4, Ensembl Plants 39)

Genes assigned to this bin (1):
- SPL7 (squamosa promoter binding protein-like 7)

Identifier: 25.5.1.1
Parent bin: Nutrient uptake > copper uptake > regulation
